Aminoacyl-tRNA biosynthesis in Brettanomyces bruxellensis
Subsystem of Dekkera_bruxellensis (Yeast-Species-GEMs, models), a genome-scale metabolic model of Brettanomyces bruxellensis. It holds 34 reactions and 33 genes.

1. alanyl-tRNA synthetase, EC 6.1.1.7
   ATP + L-alanine + tRNA(Ala) -> Ala-tRNA(Ala) + AMP + diphosphate  (cytoplasm)
   Genes: A0A3F2Y719_DEKBR

2. amidase, EC 6.3.5.7
   4-guanidinobutanamide + H2O -> 4-guanidinobutanoic acid + ammonium  (cytoplasm)
   Genes: A0A3F2Y8Z5_DEKBR

3. arginyl-tRNA synthetase, EC 6.1.1.19
   ATP + L-arginine + tRNA(Arg) -> AMP + Arg-tRNA(Arg) + diphosphate  (cytoplasm)
   Genes: A0A3F2Y6Z3_DEKBR

4. arginyl-tRNA synthetase, EC 6.1.1.19
   ATP + L-arginine + tRNA(Arg) -> AMP + Arg-tRNA(Arg) + diphosphate  (mitochondrion)
   Genes: A0A3F2Y6Z3_DEKBR

5. Asparaginyl-tRNA synthetase, EC 6.1.1.22
   ATP + L-asparagine + tRNA(Asn) -> AMP + Asn-tRNA(Asn) + diphosphate  (cytoplasm)
   Genes: ARG4 [A0A3F2Y875_DEKBR]

6. Aspartyl-tRNA synthetase, EC 6.1.1.12
   ATP + L-aspartate + tRNA(Asp) -> AMP + Asp-tRNA(Asp) + diphosphate  (cytoplasm)
   Genes: A0A3F2Y535_DEKBR

7. Aspartyl-tRNA synthetase, EC 6.1.1.12
   ATP + L-aspartate + tRNA(Asp) -> AMP + Asp-tRNA(Asp) + diphosphate  (mitochondrion)
   Genes: A0A3F2Y8P8_DEKBR

8. cysteinyl-tRNA synthetase, EC 6.1.1.16
   ATP + L-cysteine + tRNA(Cys) -> AMP + Cys-tRNA(Cys) + diphosphate  (cytoplasm)
   Genes: A0A3F2Y311_DEKBR

9. glutaminyl-tRNA synthetase, EC 6.1.1.18
   ATP + L-glutamine + tRNA(Gln) -> AMP + diphosphate + Gln-tRNA(Gln)  (cytoplasm)
   Genes: A0A3F2XY24_DEKBR

10. glutamyl-tRNA synthetase, EC 6.1.1.17
   ATP + L-glutamate + tRNA(Glu) -> AMP + diphosphate + Glu-tRNA(Glu)  (cytoplasm)
   Genes: A0A3F2XWD7_DEKBR

11. glutamyl-tRNA synthetase, EC 6.1.1.17
   ATP + L-glutamate + tRNA(Glu) -> AMP + diphosphate + Glu-tRNA(Glu)  (mitochondrion)
   Genes: A0A3F2Y4Q6_DEKBR

12. glycyl-tRNA synthetase, EC 6.1.1.14
   ATP + L-glycine + tRNA(Gly) -> AMP + diphosphate + Gly-tRNA(Gly)  (cytoplasm)
   Genes: A0A3F2Y5M3_DEKBR

13. histidyl-tRNA synthetase, EC 6.1.1.21
   ATP + L-histidine + tRNA(His) -> AMP + diphosphate + His-tRNA(His)  (cytoplasm)
   Genes: A0A3F2XZN8_DEKBR

14. histidyl-tRNA synthetase, EC 6.1.1.21
   ATP + L-histidine + tRNA(His) -> AMP + diphosphate + His-tRNA(His)  (mitochondrion)
   Genes: A0A3F2XZN8_DEKBR

15. isoleucyl-tRNA synthetase, EC 6.1.1.5
   ATP + L-isoleucine + tRNA(Ile) -> AMP + diphosphate + Ile-tRNA(Ile)  (cytoplasm)
   Genes: Dekkera_bruxellensis@Seq_2447

16. isoleucyl-tRNA synthetase, EC 6.1.1.5
   ATP + L-isoleucine + tRNA(Ile) -> AMP + diphosphate + Ile-tRNA(Ile)  (mitochondrion)
   Genes: A0A3F2Y0M3_DEKBR

17. leucyl-tRNA synthetase, EC 6.1.1.4
   ATP + L-leucine + tRNA(Leu) -> AMP + diphosphate + Leu-tRNA(Leu)  (cytoplasm)
   Genes: A0A3F2XWI8_DEKBR

18. leucyl-tRNA synthetase, EC 6.1.1.4
   ATP + L-leucine + tRNA(Leu) -> AMP + diphosphate + Leu-tRNA(Leu)  (mitochondrion)
   Genes: A0A3F2Y8C0_DEKBR

19. lysyl-tRNA synthetase, EC 6.1.1.6
   ATP + L-lysine + tRNA(Lys) -> AMP + diphosphate + Lys-tRNA(Lys)  (cytoplasm)
   Genes: Dekkera_bruxellensis@Seq_126

20. lysyl-tRNA synthetase, EC 6.1.1.6
   ATP + L-lysine + tRNA(Lys) -> AMP + diphosphate + Lys-tRNA(Lys)  (mitochondrion)
   Genes: A0A3F2Y3T1_DEKBR

21. methionyl-tRNA synthetase, EC 6.1.1.10
   ATP + L-methionine + tRNA(Met) -> AMP + diphosphate + Met-tRNA(Met)  (cytoplasm)
   Genes: A0A3F2Y5P8_DEKBR or A0A3F2Y5P8_DEKBR

22. methionyl-tRNA synthetase, EC 6.1.1.10
   ATP + L-methionine + tRNA(Met) -> AMP + diphosphate + Met-tRNA(Met)  (mitochondrion)
   Genes: A0A3F2XX85_DEKBR

23. methionyl-tRNA formyltransferase, EC 2.1.2.9
   10-formyl-THF + Met-tRNA(Met) -> fMet-tRNA(fMet) + H+ + THF  (mitochondrion)
   Genes: A0A3F2Y2D3_DEKBR

24. phenylalanyl-tRNA synthetase, EC 6.1.1.20
   ATP + L-phenylalanine + tRNA(Phe) -> AMP + diphosphate + Phe-tRNA(Phe)  (cytoplasm)
   Genes: FRS2 [A0A3F2Y641_DEKBR] and Dekkera_bruxellensis@Seq_2202

25. phenylalanyl-tRNA synthetase, EC 6.1.1.20
   ATP + L-phenylalanine + tRNA(Phe) -> AMP + diphosphate + Phe-tRNA(Phe)  (mitochondrion)
   Genes: A0A3F2XYR4_DEKBR

26. prolyl-tRNA synthetase, EC 6.1.1.15
   ATP + L-proline + tRNA(Pro) -> AMP + diphosphate + H+ + Pro-tRNA(Pro)  (cytoplasm)
   Genes: Dekkera_bruxellensis@Seq_3129

27. seryl-tRNA synthetase, EC 6.1.1.11
   ATP + L-serine + tRNA(Ser) -> AMP + diphosphate + Ser-tRNA(Ser)  (cytoplasm)
   Genes: SES1 [A0A3F2Y914_DEKBR] or Dekkera_bruxellensis@Seq_1301

28. threonyl-tRNA synthetase, EC 6.1.1.3
   ATP + L-threonine + tRNA(Thr) -> AMP + diphosphate + Thr-tRNA(Thr)  (cytoplasm)
   Genes: A0A3F2Y9L8_DEKBR

29. threonyl-tRNA synthetase, EC 6.1.1.3
   ATP + L-threonine + tRNA(Thr) -> AMP + diphosphate + Thr-tRNA(Thr)  (mitochondrion)
   Genes: A0A3F2Y190_DEKBR

30. tryptophanyl-tRNA synthetase, EC 6.1.1.2
   ATP + L-tryptophan + tRNA(Trp) -> AMP + diphosphate + Trp-tRNA(Trp)  (cytoplasm)
   Genes: A0A3F2XYC0_DEKBR

31. tryptophanyl-tRNA synthetase, EC 6.1.1.2
   ATP + L-tryptophan + tRNA(Trp) -> AMP + diphosphate + Trp-tRNA(Trp)  (mitochondrion)
   Genes: A0A3F2Y9F6_DEKBR

32. tyrosyl-tRNA synthetase, EC 6.1.1.1
   ATP + L-tyrosine + tRNA(Tyr) -> AMP + diphosphate + Tyr-tRNA(Tyr)  (cytoplasm)
   Genes: A0A3F2Y086_DEKBR

33. valyl-tRNA synthetase, EC 6.1.1.9
   ATP + L-valine + tRNA(Val) -> AMP + diphosphate + Val-tRNA(Val)  (cytoplasm)
   Genes: A0A3F2Y6I0_DEKBR

34. valyl-tRNA synthetase, EC 6.1.1.9
   ATP + L-valine + tRNA(Val) -> AMP + diphosphate + Val-tRNA(Val)  (mitochondrion)
   Genes: A0A3F2Y6I0_DEKBR